CRISPR-Cas system in Mycolicibacterium smegmatis MC2 155

Genome GCF_000015005.1 (Actinomycetota); 2 of 46 orthologous groups present.

- Csa3, CRISPR-associated protein Csa3, CARF domain (COG3415): MSMEG_RS00255 (WP_003887303.1, 361 aa), MSMEG_RS02665 (WP_011727030.1, 353 aa), MSMEG_RS13595 (WP_011728598.1, 353 aa), MSMEG_RS19700 (WP_038557911.1, 353 aa), MSMEG_RS28400 (WP_003894950.1, 353 aa), MSMEG_RS31825 (WP_011731392.1, 330 aa)
- Cas9, CRISPR-Cas system type-II protein Cas9 (COG3513): MSMEG_RS11650 (WP_011728321.1, 234 aa)
Not found in this genome: Cas3 (COG1203), Csm5 (COG1332), Cmr4 (COG1336), Csm3 (COG1337), Cas2 (COG1343), Cas10 (COG1353), Cmr1 (COG1367), Csm2 (COG1421), Cas4 (COG1468), Csx1 (COG1517), Cas1 (COG1518), Csm4 (COG1567), Cas6 (COG1583), Cmr6 (COG1604), Cas5 (COG1688), Cmr3 (COG1769), Cas7 (COG1857), Cas3 (COG2254), Cmr5 (COG3337), Cas7 (COG3649), Csm6 (COG4006), Cas4 (COG4343), Cas6a (COG5551), Cas10d (COG5930), Cas12a (COG5931), Cas3f (COG5932), Cas5f (COG5933), Cas6e (COG5934), Cas6f (COG5935), Cas7f (COG5936), Cas8a4 (COG5937), Cas8b1 (COG5938), Cas8b2 (COG5939), Cas8b3 (COG5940), Cas8c (COG5941), Cas8e (COG5942), Cas8f (COG5943), Cas8g1 (COG5944), Csb1gr7 (COG5945), Csb5gr5 (COG5946), Csc1gr5 (COG5947), Csc2gr7 (COG5948), Cse2gr11 (COG5949), Csx10gr5 (COG5950)
